Nucleotide Salvage Pathway in Nocardia puris NBRC 108233
Subsystem of EMBL GEMs Nocardia puris NBRC 108233, a genome-scale metabolic model of Nocardia puris NBRC 108233. It holds 87 reactions and 60 genes.
The model file names no subsystems; reactions are grouped by the subsystem or pathway that their identifiers have in BiGG, VMH, KEGG or MetaCyc, so a group may be only a fragment of its pathway.

1. Adenosine deaminase (ADA), EC 3.5.4.4
   Adenosine + H+ + H2O -> Inosine + Ammonium  (cytosol)
   Genes: WP_067510679.1

2. Inosine hydrolase (INSH), EC 3.2.2.8
   H2O + Inosine -> Hypoxanthine + D-Ribose  (cytosol)
   Genes: WP_067502194.1

3. Hypoxanthine dehydrogenase (HXAND), EC 1.17.1.4
   H2O + Hypoxanthine + NAD+ -> H+ + NADH + Xanthine  (cytosol)
   Genes: WP_067508461.1 or WP_084537442.1

4. Purine-nucleoside phosphorylase (Xanthosine) (PUNP7), EC 2.4.2.1
   Phosphate + Xanthosine <-> Alpha-D-Ribose 1-phosphate + Xanthine  (cytosol)
   Genes: WP_067510671.1

5. Purine-nucleoside phosphorylase (Adenosine) (PUNP1), EC 2.4.2.1
   Adenosine + Phosphate <-> Adenine + Alpha-D-Ribose 1-phosphate  (cytosol)
   Genes: WP_067510671.1

6. Adenine phosphoribosyltransferase (ADPT), EC 2.4.2.8
   Adenine + 5-Phospho-alpha-D-ribose 1-diphosphate -> AMP + Diphosphate  (cytosol)
   Genes: WP_067504095.1

7. Purine-nucleoside phosphorylase (Deoxyadenosine) (PUNP2), EC 2.4.2.1
   Deoxyadenosine + Phosphate <-> 2-Deoxy-D-ribose 1-phosphate + Adenine  (cytosol)
   Genes: WP_067510671.1

8. Purine-nucleoside phosphorylase (Deoxyguanosine) (PUNP4), EC 2.4.2.4
   Deoxyguanosine + Phosphate <-> 2-Deoxy-D-ribose 1-phosphate + Guanine  (cytosol)
   Genes: WP_067510671.1

9. Purine-nucleoside phosphorylase (Deoxyinosine) (PUNP6), EC 2.4.2.4
   Deoxyinosine + Phosphate <-> 2-Deoxy-D-ribose 1-phosphate + Hypoxanthine  (cytosol)
   Genes: WP_067510671.1

10. Thymidine phosphorylase (TMDPP), EC 2.4.2.4
   Phosphate + Thymidine <-> 2-Deoxy-D-ribose 1-phosphate + Thymine  (cytosol)
   Genes: WP_067510704.1

11. Hypoxanthine phosphoribosyltransferase (Hypoxanthine) (HXPRT), EC 2.4.2.8
   Hypoxanthine + 5-Phospho-alpha-D-ribose 1-diphosphate -> IMP + Diphosphate  (cytosol)
   Genes: WP_067513280.1

12. Purine-nucleoside phosphorylase (Inosine) (PUNP5), EC 2.4.2.15
   Inosine + Phosphate <-> Hypoxanthine + Alpha-D-Ribose 1-phosphate  (cytosol)
   Genes: WP_067510671.1

13. Purine-nucleoside phosphorylase (Guanosine) (PUNP3), EC 2.4.2.15
   Guanosine + Phosphate <-> Guanine + Alpha-D-Ribose 1-phosphate  (cytosol)
   Genes: WP_067510671.1

14. Guanine deaminase (GUAD), EC 3.5.4.3
   Guanine + H+ + H2O -> Ammonium + Xanthine  (cytosol)
   Genes: WP_067511122.1

15. Xanthine dehydrogenase (XAND), EC 1.17.1.4
   H2O + NAD+ + Xanthine -> H+ + NADH + Urate  (cytosol)
   Genes: WP_067508461.1 or WP_067511269.1 or WP_084537442.1

16. Adenylate kinase (ADK1), EC 2.7.4.3
   AMP + ATP <-> 2 ADP  (cytosol)
   Genes: WP_067507514.1

17. Adentylate kinase (GTP) (ADK3), EC 2.7.4.4
   AMP + GTP <-> ADP + GDP  (cytosol)
   Genes: WP_067507514.1

18. Adenylate cyclase (ADNCYC), EC 4.6.1.1
   ATP -> CAMP + Diphosphate  (cytosol)
   Genes: WP_067502642.1 or WP_067510835.1 or WP_067511758.1 or WP_067511913.1 or WP_067514516.1

19. 3',5'-cyclic-nucleotide phosphodiesterase (PDE1), EC 3.1.4.53
   CAMP + H2O -> AMP + H+  (cytosol)
   Genes: WP_067508139.1 or WP_084538099.1

20. Adenosine kinase (ADNK1), EC 2.7.1.74
   Adenosine + ATP -> ADP + AMP + H+  (cytosol)
   Genes: WP_067511147.1

21. Ap4A synthetase (AP4AS), EC 2.7.7
   2 ATP + H+ -> P1,P4-Bis(5'-adenosyl) tetraphosphate + Diphosphate  (cytosol)
   Genes: WP_067514512.1

22. Ap4A hydrolase (AP4AH), EC 3.6.1.41
   P1,P4-Bis(5'-adenosyl) tetraphosphate + H2O -> 2 ADP + 2 H+  (cytosol)
   Genes: WP_067504178.1 or WP_067512476.1

23. ATP amine hydrolysis (spontaneous) (ATPHs), EC 3.5.4.18
   ATP + H+ + H2O -> ITP + Ammonium  (cytosol)
   Genes: none (spontaneous)

24. Adentylate kinase (ITP) (ADK4)
   AMP + ITP <-> ADP + IDP  (cytosol)
   Genes: WP_067507514.1

25. Nucleoside-triphosphatase (ITP) (NTP10), EC 3.6.1.5
   H2O + ITP -> H+ + IDP + Phosphate  (cytosol)
   Genes: WP_067509712.1 or WP_067510103.1

26. Nucleoside triphosphate pyrophosphorylase (itp) (NTPP9), EC 3.6.1.8
   H2O + ITP -> H+ + IMP + Diphosphate  (cytosol)
   Genes: WP_067512638.1

27. Cytosine deaminase (CSND), EC 3.5.4.1
   Cytosine + H+ + H2O -> Ammonium + Uracil  (cytosol)
   Genes: WP_067501740.1 or WP_067508098.1

28. Uracil phosphoribosyltransferase (UPPRT), EC 2.4.2.9
   5-Phospho-alpha-D-ribose 1-diphosphate + Uracil -> Diphosphate + UMP  (cytosol)
   Genes: WP_067509689.1 or WP_067510673.1

29. 5'-nucleotidase (UMP) (NTD2), EC 3.1.3.5
   H2O + UMP -> Phosphate + Uridine  (cytosol)
   Genes: WP_067503488.1

30. Uridine kinase  ATPUridine (URIK1), EC 2.7.1.48
   ATP + Uridine -> ADP + H+ + UMP  (cytosol)
   Genes: WP_067513361.1

31. UMP kinase (UMPK), EC 2.7.4.4
   ATP + UMP <-> ADP + UDP  (cytosol)
   Genes: WP_067511497.1 or WP_067513831.1

32. Uridine kinase (GTP:Uridine) (URIK2), EC 2.7.1.48
   GTP + Uridine -> GDP + H+ + UMP  (cytosol)
   Genes: WP_067513361.1

33. Cytidine deaminase (CYTD), EC 3.5.4.5
   Cytidine + H+ + H2O -> Ammonium + Uridine  (cytosol)
   Genes: WP_067510681.1

34. ATP:cytidine 5'-phosphotransferase (CYTDK1), EC 2.7.1.48
   ATP + Cytidine -> ADP + CMP + H+  (cytosol)
   Genes: WP_067513361.1

35. Cytidine kinase (GTP) (CYTDK2), EC 2.7.1.48
   Cytidine + GTP -> CMP + GDP + H+  (cytosol)
   Genes: WP_067513361.1

36. Cytidylate kinase (CMP) (CYTK1), EC 2.7.4.25
   ATP + CMP <-> ADP + CDP  (cytosol)
   Genes: WP_067511497.1

37. Nucleoside-diphosphate kinase (ATP:CDP) (NDPK3), EC 2.7.4.6
   ATP + CDP <-> ADP + CTP  (cytosol)
   Genes: WP_067512376.1

38. Nucleoside-triphosphatase (CTP) (NTP5), EC 3.6.1.5
   CTP + H2O -> CDP + H+ + Phosphate  (cytosol)
   Genes: WP_067509712.1 or WP_067510103.1

39. Ribonucleoside-diphosphate reductase (CDP) (RNDR3), EC 1.17.4.1
   CDP + Reduced thioredoxin -> DCDP + H2O + Oxidized thioredoxin  (cytosol)
   Genes: WP_067502790.1 or WP_067507075.1 or (WP_067510278.1 and WP_084537770.1)

40. Cytidylate kinase (dCMP) (CYTK2), EC 2.7.4.25
   ATP + DCMP <-> ADP + DCDP  (cytosol)
   Genes: WP_067511497.1

41. Nucleoside-diphosphate kinase (ATP:dCDP) (NDPK7), EC 2.7.4.6
   ATP + DCDP <-> ADP + DCTP  (cytosol)
   Genes: WP_067512376.1

42. DCTP deaminase (DCTPD), EC 3.5.4.13
   DCTP + H+ + H2O -> DUTP + Ammonium  (cytosol)
   Genes: WP_067503899.1

43. DUTP diphosphatase (DUTPDP), EC 3.6.1.23
   DUTP + H2O -> DUMP + H+ + Diphosphate  (cytosol)
   Genes: WP_067504407.1 or WP_084537532.1

44. 5'-nucleotidase (dUMP) (NTD1), EC 3.1.3.89
   DUMP + H2O -> Deoxyuridine + Phosphate  (cytosol)
   Genes: WP_067503488.1

45. Deoxyuridine kinase (ATP:Deoxyuridine) (DURIK1), EC 2.7.1.21
   ATP + Deoxyuridine -> ADP + DUMP + H+  (cytosol)

46. Thymidylate synthase (TMDS), EC 2.1.1.45
   DUMP + 5,10-Methylenetetrahydrofolate -> 7,8-Dihydrofolate + DTMP  (cytosol)
   Genes: WP_067513349.1

47. DTMP kinase (DTMPK), EC 2.7.4.9
   ATP + DTMP <-> ADP + DTDP  (cytosol)
   Genes: WP_067503672.1 or WP_067514012.1

48. Nucleoside-diphosphate kinase (ATP:dTDP) (NDPK4), EC 2.7.4.6
   ATP + DTDP <-> ADP + DTTP  (cytosol)
   Genes: WP_067512376.1

49. Nucleoside triphosphate pyrophosphorylase (dttp) (NTPP7), EC 3.6.1.19
   DTTP + H2O -> DTMP + H+ + Diphosphate  (cytosol)
   Genes: WP_084537532.1

50. 5'-nucleotidase (dTMP) (NTD5), EC 3.1.3.89
   DTMP + H2O -> Phosphate + Thymidine  (cytosol)
   Genes: WP_067503488.1

51. Uridylate kinase (dUMP) (URIDK2r), EC 2.7.4.9
   ATP + DUMP <-> ADP + DUDP  (cytosol)
   Genes: WP_067503672.1

52. Nucleoside-diphosphate kinase (ATP:dUDP) (NDPK6), EC 2.7.4.6
   ATP + DUDP <-> ADP + DUTP  (cytosol)
   Genes: WP_067512376.1

53. Nucleoside triphosphate pyrophosphorylase (dctp) (NTPP3), EC 3.6.1.65
   DCTP + H2O -> DCMP + H+ + Diphosphate  (cytosol)
   Genes: WP_067504311.1 or WP_067505503.1 or WP_067508919.1 or WP_084537532.1 or WP_084537666.1

54. Nucleoside triphosphate pyrophosphorylase (ctp) (NTPP4), EC 3.6.1.8
   CTP + H2O -> CMP + H+ + Diphosphate  (cytosol)
   Genes: WP_067504311.1 or WP_067505503.1 or WP_067508919.1 or WP_084537532.1 or WP_084537666.1

55. Ribonucleoside triphosphate reductase  CTP (RNTR3), EC 1.17.4.2
   CTP + Reduced thioredoxin -> DCTP + H2O + Oxidized thioredoxin  (cytosol)
   Genes: WP_067502506.1

56. Diguanylate cyclase (DGUNC)
   2 GTP -> 2 Diphosphate + Cyclic diguanosine monophosphate  (cytosol)
   Genes: WP_067501629.1 or WP_067510540.1 or WP_067510760.1 or WP_067514013.1 or WP_084538099.1

57. GTP diphosphohydrolase (GTPH1), EC 3.6.1.5
   GTP + 2 H2O -> GMP + 2 H+ + 2 Phosphate  (cytosol)
   Genes: WP_067504027.1

58. Guanylate kinase (GMP:ATP) (GK1), EC 2.7.4.8
   ATP + GMP <-> ADP + GDP  (cytosol)
   Genes: WP_067509620.1

59. GTP amine hydrolysis (spontaneous) (GTPHs)
   GTP + H+ + H2O -> Ammonium + XTP  (cytosol)
   Genes: none (spontaneous)

60. Nucleoside triphosphate pyrophosphorylase (xtp) (NTPP11), EC 3.6.1.66
   H2O + XTP -> H+ + Diphosphate + Xanthosine 5'-phosphate  (cytosol)
   Genes: WP_067512638.1

61. Guanylate cyclase (GUACYC), EC 4.6.1.2
   GTP -> 3',5'-Cyclic GMP + Diphosphate  (cytosol)
   Genes: WP_067514516.1

62. 3',5'-cyclic-nucleotide phosphodiesterase (PDE4), EC 3.1.4.35
   3',5'-Cyclic GMP + H2O -> GMP + H+  (cytosol)
   Genes: WP_067508139.1

63. Linear diguanylate phosphodiesterase (LDGUNPD)
   H2O + 5-Phosphoguanylyl(3->5)guanosine -> 2 GMP + H+  (cytosol)

64. Nucleoside-diphosphate kinase (ATP:GDP) (NDPK1), EC 2.7.4.6
   ATP + GDP <-> ADP + GTP  (cytosol)
   Genes: WP_067512376.1

65. Nucleoside-diphosphate kinase (ATP:UDP) (NDPK2), EC 2.7.4.6
   ATP + UDP <-> ADP + UTP  (cytosol)
   Genes: WP_067512376.1

66. Nucleoside triphosphate pyrophosphorylase (utp) (NTPP8), EC 3.6.1.8
   H2O + UTP -> H+ + Diphosphate + UMP  (cytosol)
   Genes: WP_084537532.1

67. Ribonucleoside triphosphate reductase  UTP (RNTR4), EC 1.17.4.2
   Reduced thioredoxin + UTP -> DUTP + H2O + Oxidized thioredoxin  (cytosol)
   Genes: WP_067502506.1

68. Nicotinate-nucleotide adenylyltransferase (NNATr), EC 2.7.7.18
   ATP + H+ + Nicotinate D-ribonucleotide <-> Deamino-NAD+ + Diphosphate  (cytosol)
   Genes: WP_084537949.1

69. Nucleoside-triphosphatase (GTP) (NTP3), EC 3.6.5.6
   GTP + H2O -> GDP + H+ + Phosphate  (cytosol)
   Genes: WP_067509712.1 or WP_067510103.1

70. Nucleoside triphosphate pyrophosphorylase (gtp) (NTPP2), EC 3.6.1.8
   GTP + H2O -> GMP + H+ + Diphosphate  (cytosol)
   Genes: WP_084537532.1 or WP_084538253.1

71. Nucleoside triphosphate pyrophosphorylase (atp) (NTPP6), EC 3.6.1.8
   ATP + H2O -> AMP + H+ + Diphosphate  (cytosol)
   Genes: WP_084537532.1

72. Nucleoside triphosphate tripolyhydrolase (NTPTP2)
   GTP + H2O -> Guanosine + Inorganic triphosphate  (cytosol)
   Genes: WP_067514336.1

73. Ribonucleoside-diphosphate reductase (ADP) (RNDR1), EC 1.17.4.1
   ADP + Reduced thioredoxin -> DADP + H2O + Oxidized thioredoxin  (cytosol)
   Genes: WP_067502790.1 or WP_067507075.1

74. Deoxyadenylate kinase (DADK), EC 2.7.4.3
   ATP + DAMP <-> ADP + DADP  (cytosol)
   Genes: WP_067503322.1

75. Nucleoside-diphosphate kinase (ATP:dADP) (NDPK8), EC 2.7.4.6
   ATP + DADP <-> ADP + DATP  (cytosol)
   Genes: WP_067512376.1

76. DATP amine hydrolysis (spontaneous) (DATPHs)
   DATP + H+ + H2O -> DITP + Ammonium  (cytosol)
   Genes: none (spontaneous)

77. Nucleoside triphosphate pyrophosphorylase (ditp) (NTPP10), EC 3.6.1.66
   DITP + H2O -> DIMP + H+ + Diphosphate  (cytosol)
   Genes: WP_067512638.1

78. 5'-nucleotidase (dIMP) (NTD12)
   DIMP + H2O -> Deoxyinosine + Phosphate  (cytosol)

79. Nucleoside triphosphate pyrophosphorylase (datp) (NTPP5), EC 3.6.1.19
   DATP + H2O -> DAMP + H+ + Diphosphate  (cytosol)
   Genes: WP_084537532.1 or WP_084537666.1

80. Ribonucleoside-diphosphate reductase (GDP) (RNDR2), EC 1.17.4.1
   GDP + Reduced thioredoxin -> DGDP + H2O + Oxidized thioredoxin  (cytosol)
   Genes: WP_067502790.1 or WP_067507075.1 or (WP_067510278.1 and WP_084537770.1)

81. Deoxyguanylate kinase (dGMP:ATP) (DGK1), EC 2.7.4.8
   ATP + DGMP <-> ADP + DGDP  (cytosol)
   Genes: WP_067509620.1

82. Nucleoside-diphosphate kinase (ATP:dGDP) (NDPK5), EC 2.7.4.6
   ATP + DGDP <-> ADP + DGTP  (cytosol)
   Genes: WP_067512376.1

83. Nucleoside triphosphate pyrophosphorylase (dgtp) (NTPP1), EC 3.6.1.19
   DGTP + H2O -> DGMP + H+ + Diphosphate  (cytosol)
   Genes: WP_084537532.1 or WP_084538253.1

84. Nucleoside triphosphate tripolyhydrolase (NTPTP1), EC 3.1.5.1
   DGTP + H2O -> Deoxyguanosine + Inorganic triphosphate  (cytosol)
   Genes: WP_067514336.1

85. Ribonucleoside-diphosphate reductase (UDP) (RNDR4), EC 1.17.4.1
   Reduced thioredoxin + UDP -> DUDP + H2O + Oxidized thioredoxin  (cytosol)
   Genes: WP_067502790.1 or WP_067507075.1

86. Ribonucleoside triphosphate reductase  ATP (RNTR1), EC 1.17.4.2
   ATP + Reduced thioredoxin -> DATP + H2O + Oxidized thioredoxin  (cytosol)
   Genes: WP_067502506.1

87. Ribonucleoside triphosphate reductase  GTP (RNTR2), EC 1.17.4.2
   GTP + Reduced thioredoxin -> DGTP + H2O + Oxidized thioredoxin  (cytosol)
   Genes: WP_067502506.1

Genes: WP_067510679.1, WP_067507514.1, WP_067502642.1, WP_067510835.1, WP_067511758.1, WP_067511913.1, WP_067514516.1, WP_067511147.1, WP_067504095.1, WP_067504178.1, WP_067512476.1, WP_067514512.1, WP_067501740.1, WP_067508098.1, WP_067510681.1, WP_067513361.1, WP_067511497.1, WP_067503322.1, WP_067503899.1, WP_067509620.1, WP_067501629.1, WP_067510540.1, WP_067510760.1, WP_067514013.1, WP_084538099.1, WP_067503672.1, WP_067514012.1, WP_067504407.1, WP_084537532.1, WP_067504027.1, WP_067511122.1, WP_067508461.1, WP_084537442.1, WP_067513280.1, WP_067502194.1, WP_067512376.1, WP_084537949.1, WP_067503488.1, WP_067509712.1, WP_067510103.1, WP_084538253.1, WP_067512638.1, WP_067504311.1, WP_067505503.1, WP_067508919.1, WP_084537666.1, WP_067514336.1, WP_067508139.1, WP_067510671.1, WP_067502790.1, WP_067507075.1, WP_067510278.1, WP_084537770.1, WP_067502506.1, WP_067510704.1, WP_067513349.1, WP_067513831.1, WP_067509689.1, WP_067510673.1, WP_067511269.1